AGORA2 Streptococcus oralis ERR2221353: Peptide metabolism
Organism: Streptococcus oralis ERR2221353
18 reactions and 2 genes.

1. Hydrolysis of L-alanyl-L-aspartate, EC 3.4.11.23
   L-alanyl-L-aspartate + H2O ⇌ L-alanine + L-aspartate  (cytosol)
   Genes: ERR2221353.contigs.RAST.CDS.900 or ERR2221353.contigs.RAST.CDS.1308

2. Hydrolysis of L-alanyl-L-glutamine, EC 3.4.11.23
   L-alanyl-L-glutamine + H2O ⇌ L-alanine + L-glutamine  (cytosol)
   Genes: ERR2221353.contigs.RAST.CDS.900 or ERR2221353.contigs.RAST.CDS.1308

3. Hydrolysis of L-alanyl-L-glutamate, EC 3.4.11.23
   L-alanyl-L-glutamate + H2O ⇌ L-alanine + L-glutamate  (cytosol)
   Genes: ERR2221353.contigs.RAST.CDS.900 or ERR2221353.contigs.RAST.CDS.1308

4. Hydrolysis of L-alanylglycine, EC 3.4.11.23
   L-alanylglycine + H2O ⇌ L-alanine + Glycine  (cytosol)
   Genes: ERR2221353.contigs.RAST.CDS.900 or ERR2221353.contigs.RAST.CDS.1308

5. Hydrolysis of L-alanyl-L-histidine, EC 3.4.11.23
   L-alanyl-L-histidine + H2O ⇌ L-alanine + L-histidine  (cytosol)
   Genes: ERR2221353.contigs.RAST.CDS.900 or ERR2221353.contigs.RAST.CDS.1308

6. Hydrolysis of L-alanyl-L-leucine, EC 3.4.11.23
   L-alanyl-L-leucine + H2O ⇌ L-alanine + L-leucine  (cytosol)
   Genes: ERR2221353.contigs.RAST.CDS.900 or ERR2221353.contigs.RAST.CDS.1308

7. Hydrolysis of L-alanyl-L-threonine, EC 3.4.11.23
   L-alanyl-L-threonine + H2O ⇌ L-alanine + L-threonine  (cytosol)
   Genes: ERR2221353.contigs.RAST.CDS.900 or ERR2221353.contigs.RAST.CDS.1308

8. Hydrolysis of L-methionyl-L-alanine, EC 3.4.11.23
   H2O + L-methionyl-L-alanine ⇌ L-alanine + L-methionine  (cytosol)
   Genes: ERR2221353.contigs.RAST.CDS.900 or ERR2221353.contigs.RAST.CDS.1308

9. Hydrolysis of Glycyl-L-methionine, EC 3.4.11.23
   Glycyl-L-methionine + H2O ⇌ Glycine + L-methionine  (cytosol)
   Genes: ERR2221353.contigs.RAST.CDS.900 or ERR2221353.contigs.RAST.CDS.1308

10. Hydrolysis of Glycyl-L-asparagine, EC 3.4.11.23
   Glycyl-L-asparagine + H2O ⇌ L-asparagine + Glycine  (cytosol)
   Genes: ERR2221353.contigs.RAST.CDS.900 or ERR2221353.contigs.RAST.CDS.1308

11. Hydrolysis of Glycyl-L-aspartate, EC 3.4.11.23
   Glycyl-L-aspartate + H2O ⇌ L-aspartate + Glycine  (cytosol)
   Genes: ERR2221353.contigs.RAST.CDS.900 or ERR2221353.contigs.RAST.CDS.1308

12. Hydrolysis of Glycyl-L-glutamine, EC 3.4.11.23
   Glycyl-L-glutamine + H2O ⇌ L-glutamine + Glycine  (cytosol)
   Genes: ERR2221353.contigs.RAST.CDS.900 or ERR2221353.contigs.RAST.CDS.1308

13. Hydrolysis of Glycyl-L-glutamate, EC 3.4.11.23
   Glycyl-L-glutamate + H2O ⇌ L-glutamate + Glycine  (cytosol)
   Genes: ERR2221353.contigs.RAST.CDS.900 or ERR2221353.contigs.RAST.CDS.1308

14. Hydrolysis of Glycylleucine, EC 3.4.11.2
   Glycylleucine + H2O ⇌ Glycine + L-leucine  (cytosol)
   Genes: ERR2221353.contigs.RAST.CDS.900 or ERR2221353.contigs.RAST.CDS.1308

15. Hydrolysis of Glycylphenylalanine, EC 3.4.11.2
   Glycylphenylalanine + H2O ⇌ Glycine + L-phenylalanine  (cytosol)
   Genes: ERR2221353.contigs.RAST.CDS.900 or ERR2221353.contigs.RAST.CDS.1308

16. Hydrolysis of Prolylglycine, EC 3.4.13.18
   Glycylproline + H2O ⇌ Glycine + L-proline  (cytosol)
   Genes: ERR2221353.contigs.RAST.CDS.900 or ERR2221353.contigs.RAST.CDS.1308

17. Hydrolysis of Glycyl-L-tyrosine, EC 3.4.11.23
   Glycyl-L-tyrosine + H2O ⇌ Glycine + L-tyrosine  (cytosol)
   Genes: ERR2221353.contigs.RAST.CDS.900 or ERR2221353.contigs.RAST.CDS.1308

18. Gly-Cys aminopeptidase
   Gly-Cys + H2O → L-cysteine + Glycine  (cytosol)
   Genes: ERR2221353.contigs.RAST.CDS.900 or ERR2221353.contigs.RAST.CDS.1308

Genes: ERR2221353.contigs.RAST.CDS.900, ERR2221353.contigs.RAST.CDS.1308